Organism: Chlamydomonas reinhardtii
Source: MapMan bin assignment (MapMan 3, JGI v5.5)

Secretory pathway (2):
- CHLRE_03g204353v5 (uncharacterized protein)
- CHLRE_11g468300v5 (uncharacterized protein)

MapMan bin: signalling > G-proteins;minor CHO metabolism > others;protein > targeting
Parent bin: signalling > G-proteins;minor CHO metabolism > others;protein
Child terms with annotated genes: signalling > G-proteins;minor CHO metabolism > others;protein > targeting > secretory pathway (2)
